Alpha-ribazole biosynthesis in Deinococcus deserti VCD115

Class: Nucleoside biosynthesis. Proteins placed by automatic annotation (unreviewed entries).

Sub-pathway: alpha-ribazole from 5,6-dimethylbenzimidazole
Step 1 of 2: nicotinate-nucleotide--dimethylbenzimidazole phosphoribosyltransferase (EC 2.4.2.21). Genes: cobT (Deide_2p01840, C1D365)
  5,6-dimethylbenzimidazole + nicotinate beta-D-ribonucleotide = alpha-ribazole 5'-phosphate + nicotinate + H(+) [RHEA:11196]
